Pathway: Glyoxylate and dicarboxylate metabolism - Methylorubrum extorquens DM4
KEGG pathway mdi00630
Organism: Methylorubrum extorquens DM4 (Prokaryotes > Bacteria > Alphaproteobacteria > Methylorubrum)
Genes are placed on KEGG's reference pathway by orthology. The organism may not use every step.
Class: Metabolism > Carbohydrate metabolism

[Propanoyl-CoA metabolism, propanoyl-CoA => succinyl-CoA (module M00741, complete in this genome)]
1) Propanoyl-CoA => (S)-Methylmalonyl-CoA. ATP + Propanoyl-CoA + HCO3- <=> ADP + Orthophosphate + (S)-Methylmalonyl-CoA (R01859, EC 6.4.1.3). Catalysed by propionyl-CoA carboxylase alpha subunit: pccA (METDI3767); propionyl-CoA carboxylase beta subunit: pccB (METDI0155).
2) (S)-Methylmalonyl-CoA => (R)-Methylmalonyl-CoA. (R)-Methylmalonyl-CoA <=> (S)-Methylmalonyl-CoA (R02765, EC 5.1.99.1). Catalysed by methylmalonyl-CoA/ethylmalonyl-CoA epimerase: epi (METDI1550).
3) (R)-Methylmalonyl-CoA <=> Succinyl-CoA (R00833, EC 5.4.99.2). Catalysed by methylmalonyl-CoA mutase: mcmB (METDI3170), mcmA (METDI5851).

[Ethylmalonyl pathway (module M00373, partly present)]
1) Acetyl-CoA => Acetoacetyl-CoA. 2 Acetyl-CoA <=> CoA + Acetoacetyl-CoA (R00238, EC 2.3.1.9). Catalysed by acetyl-CoA C-acetyltransferase: METDI4034, phaA (METDI4272).
2) Acetoacetyl-CoA => (R)-3-Hydroxybutanoyl-CoA. (R)-3-Hydroxybutanoyl-CoA + NADP+ <=> Acetoacetyl-CoA + NADPH + H+ (R01977, EC 1.1.1.36). Catalysed by acetoacetyl-CoA reductase: phaB (METDI4273).
3) (R)-3-Hydroxybutanoyl-CoA => Crotonoyl-CoA. (R)-3-Hydroxybutanoyl-CoA <=> Crotonoyl-CoA + H2O (R03027, EC 4.2.1.55). Catalysed by 3-hydroxybutyryl-CoA dehydratase: croR (METDI4248).
4) Crotonoyl-CoA => (2S)-Ethylmalonyl-CoA. (2S)-Ethylmalonyl-CoA + NADP+ <=> Crotonoyl-CoA + CO2 + NADPH + H+ (R09291, EC 1.3.1.85). Catalysed by crotonyl-CoA carboxylase/reductase: ccr (METDI0161).
5) (2S)-Ethylmalonyl-CoA <=> (2R)-Ethylmalonyl-CoA (R09979, EC 5.1.99.1). Catalysed by methylmalonyl-CoA/ethylmalonyl-CoA epimerase: epi.
6) (2R)-Ethylmalonyl-CoA <=> (2S)-Methylsuccinyl-CoA (R09292, EC 5.4.99.63). Catalysed by ethylmalonyl-CoA mutase: ecm (METDI0163).
7) (2S)-Methylsuccinyl-CoA => 2-Methylfumaryl-CoA. (2S)-Methylsuccinyl-CoA + Electron-transferring flavoprotein <=> 2-Methylfumaryl-CoA + Reduced electron-transferring flavoprotein (R09293, EC 1.3.8.12). Catalysed by (2S)-methylsuccinyl-CoA dehydrogenase: msd (METDI3005).
8) 2-Methylfumaryl-CoA => L-erythro-3-Methylmalyl-CoA. L-erythro-3-Methylmalyl-CoA <=> 2-Methylfumaryl-CoA + H2O (R05076, EC 4.2.1.148). Catalysed by 2-methylfumaryl-CoA hydratase: mcd (METDI4744).
9) L-erythro-3-Methylmalyl-CoA => Propanoyl-CoA + Glyoxylate. Propanoyl-CoA + Glyoxylate <=> L-erythro-3-Methylmalyl-CoA (R00934, EC 4.1.3.24). Catalysed by malyl-CoA/(S)-citramalyl-CoA lyase: mcl (METDI2485), METDI4906.
10) Glyoxylate <=> L-Malyl-CoA. L-Malyl-CoA <=> Acetyl-CoA + Glyoxylate (R00473, EC 4.1.3.24). Catalysed by malyl-CoA/(S)-citramalyl-CoA lyase: mcl, METDI4906.
11) L-Malyl-CoA => (S)-Malate. Reaction R10612. No gene is listed for this step.
12) From the product of step 9: Propanoyl-CoA => (S)-Methylmalonyl-CoA. Reaction R01859 (pccA, pccB), as in step 1 of module M00741.
13) (S)-Methylmalonyl-CoA => (R)-Methylmalonyl-CoA. Reaction R02765 (epi), as in step 2 of module M00741.
14) (R)-Methylmalonyl-CoA => Succinyl-CoA. Reaction R00833 (mcmB, mcmA), as in step 3 of module M00741.

[Photorespiration (module M00532, partly present)]
1) D-Ribulose 1,5-bisphosphate => 2-Phosphoglycolate + 3-Phospho-D-glycerate. Reaction R03140. No gene is listed for this step.
2) 2-Phosphoglycolate => Glycolate. 2-Phosphoglycolate + H2O <=> Glycolate + Orthophosphate (R01334, EC 3.1.3.18). Catalysed by phosphoglycolate phosphatase: METDI0153, METDI2814, METDI3078.
3) Glycolate + Oxygen <=> Glyoxylate + Hydrogen peroxide (R00475, EC 1.1.3.15). Catalysed by glycolate dehydrogenase FAD-linked subunit: METDI1066; glycolate dehydrogenase FAD-binding subunit: METDI5844; glycolate dehydrogenase iron-sulfur subunit: glcF (METDI3939).
4) Hydrogen peroxide => Oxygen. 2 Hydrogen peroxide <=> Oxygen + 2 H2O (R00009, EC 1.11.1.6). Catalysed by catalase: METDI0111, katA (METDI0162), METDI3096, katA (METDI3998).
5) From the product of step 3: Glyoxylate + L-Glutamate => 2-Oxoglutarate + Glycine. Glycine + 2-Oxoglutarate <=> Glyoxylate + L-Glutamate (R00372, EC 2.6.1.44). Catalysed by alanine-glyoxylate transaminase / serine-glyoxylate transaminase / serine-pyruvate transaminase: sga (METDI2478), sga (METDI5202).
Alternative to step 5: Glyoxylate => Glycine. L-Alanine + Glyoxylate <=> Pyruvate + Glycine (R00369, EC 2.6.1.44). Catalysed by alanine-glyoxylate transaminase / serine-glyoxylate transaminase / serine-pyruvate transaminase: sga.
6) Glycine => L-Serine. 5,10-Methylenetetrahydrofolate + Glycine + H2O <=> Tetrahydrofolate + L-Serine (R00945, EC 2.1.2.1). Catalysed by glycine hydroxymethyltransferase: glyA (METDI3959).
7) L-Serine + Glyoxylate <=> Hydroxypyruvate + Glycine (R00588, EC 2.6.1.45). Catalysed by alanine-glyoxylate transaminase / serine-glyoxylate transaminase / serine-pyruvate transaminase: sga.
8) Hydroxypyruvate => D-Glycerate. D-Glycerate + NAD+ <=> Hydroxypyruvate + NADH + H+ (R01388, EC 1.1.1.26, 1.1.1.29). Catalysed by glyoxylate reductase: METDI0491; glycerate dehydrogenase: hprA (METDI2479).
9) D-Glycerate => 3-Phospho-D-glycerate. Reaction R01514. No gene is listed for this step.
10) From the product of step 7: Glycine => Ammonia. Glycine + Tetrahydrofolate + NAD+ <=> 5,10-Methylenetetrahydrofolate + Ammonia + CO2 + NADH + H+ (R01221, EC 1.4.1.27). Catalysed by glycine cleavage system P protein (glycine dehydrogenase): gcvP (METDI0990); dihydrolipoyl dehydrogenase: lpd (METDI2316), lpd (METDI3557), METDI5075; glycine cleavage system T protein (aminomethyltransferase): gcvT (METDI0992); glycine cleavage system H protein: gcvH (METDI0991).

[Glyoxylate cycle (module M00012, partly present)]
1) Acetyl-CoA + Oxaloacetate <=> Citrate. Citrate + CoA <=> Acetyl-CoA + H2O + Oxaloacetate (R00351, EC 2.3.3.1). Catalysed by citrate synthase: gltA (METDI5733).
2) Citrate <=> cis-Aconitate. Citrate <=> cis-Aconitate + H2O (R01325, EC 4.2.1.3). Catalysed by aconitate hydratase A / 2-methylisocitrate dehydratase: acnA (METDI3393).
3) cis-Aconitate <=> Isocitrate. Isocitrate <=> cis-Aconitate + H2O (R01900, EC 4.2.1.3). Catalysed by aconitate hydratase A / 2-methylisocitrate dehydratase: acnA.
4) Isocitrate => Glyoxylate. Reaction R00479. No gene is listed for this step.
5) Acetyl-CoA + Glyoxylate => (S)-Malate. Reaction R00473 (mcl, METDI4906), as in step 10 of module M00373. Then: L-Malyl-CoA + H2O <=> (S)-Malate + CoA (R10612). No gene is listed for this reaction.
6) (S)-Malate <=> Oxaloacetate. (S)-Malate + NAD+ <=> Oxaloacetate + NADH + H+ (R00342, EC 1.1.1.37). Catalysed by malate dehydrogenase: mdh (METDI2311).

[Further reactions]
Formate <=> CO2. Formate + NAD+ <=> H+ + CO2 + NADH (R00519, EC 1.17.1.9). Catalysed by formate dehydrogenase major subunit: fdh3A (METDI0454), fdh2A (METDI5439), fdh1A (METDI5633); formate dehydrogenase iron-sulfur subunit: fdh3B (METDI0455), fdh2B (METDI5438); formate dehydrogenase subunit delta: fdh2D (METDI5440); formate dehydrogenase subunit gamma: fdh3C (METDI0456), fdh2C (METDI5437); formate dehydrogenase beta subunit: fdh1B (METDI5632).
Oxalyl-CoA => Formyl-CoA. Oxalyl-CoA <=> Formyl-CoA + CO2 (R01908, EC 4.1.1.8). Catalysed by oxalyl-CoA decarboxylase: METDI1789.
Formyl-CoA => Oxalyl-CoA + Formate. Formyl-CoA + Oxalate <=> Formate + Oxalyl-CoA (R07290, EC 2.8.3.16). Catalysed by formyl-CoA transferase: frc (METDI1787), frc (METDI1800).
(S)-Malate => L-Malyl-CoA. ATP + (S)-Malate + CoA <=> ADP + Orthophosphate + L-Malyl-CoA (R01256, EC 6.2.1.9). Catalysed by malate-CoA ligase subunit alpha: mtkB (METDI2483); malate-CoA ligase subunit beta: mtkA (METDI2482).
Glycolate => Glyoxylate. Glycolate + Acceptor <=> Glyoxylate + Reduced acceptor (R00476, EC 1.1.99.14). Catalysed by glycolate dehydrogenase FAD-linked subunit: METDI1066; glycolate dehydrogenase FAD-binding subunit: METDI5844; glycolate dehydrogenase iron-sulfur subunit: glcF.
Glycolate <=> Glyoxylate. Glycolate + NAD+ <=> Glyoxylate + NADH + H+ (R00717, EC 1.1.1.26, 1.1.1.29). Catalysed by glyoxylate reductase: METDI0491; glycerate dehydrogenase: hprA.
L-Glutamate => L-Glutamine. ATP + L-Glutamate + Ammonia <=> ADP + Orthophosphate + L-Glutamine (R00253, EC 6.3.1.2). Catalysed by glutamine synthetase: glnA (METDI2616), glnII (METDI3157), glnA (METDI3158), METDI4690.
Hydroxypyruvate <=> 2-Hydroxy-3-oxopropanoate (R01394, EC 5.3.1.22). Catalysed by hydroxypyruvate isomerase: hyi (METDI5204).
D-Glycerate => 2-Phospho-D-glycerate. D-Glycerate + ATP <=> 2-Phospho-D-glycerate + ADP (R08572, EC 2.7.1.165). Catalysed by glycerate 2-kinase: METDI1374, gck (METDI3513).
Acetate => Acetyl-CoA. ATP + Acetate + CoA <=> AMP + Diphosphate + Acetyl-CoA (R00235, EC 6.2.1.1). Catalysed by acetyl-CoA synthetase: acs (METDI3295), METDI5469.
4-Hydroxy-2-oxoglutarate <=> Pyruvate + Glyoxylate (R00470, EC 4.1.3.42). Catalysed by 2-dehydro-3-deoxyphosphogluconate aldolase / (4S)-4-hydroxy-2-oxoglutarate aldolase: eda (METDI2773).
N-Formylderivatives => Formate. Formamide + H2O <=> Formate + Ammonia (R00524, EC 3.5.1.49). Catalysed by formamidase: fmdA (METDI4177), aimF (METDI2378).
meso-Tartaric acid <=> 2-Hydroxy-3-oxosuccinate. meso-Tartaric acid + NAD+ <=> 2-Hydroxy-3-oxosuccinate + NADH + H+ (R02545, EC 1.1.1.93). Catalysed by tartrate dehydrogenase/decarboxylase / D-malate dehydrogenase: ttuC (METDI1373), ttuC (METDI5741).
(R,R)-Tartaric acid <=> 2-Hydroxy-3-oxosuccinate. (R,R)-Tartaric acid + NAD+ <=> 2-Hydroxy-3-oxosuccinate + NADH + H+ (R06180, EC 1.1.1.93). Catalysed by tartrate dehydrogenase/decarboxylase / D-malate dehydrogenase: ttuC.

[Compounds on the reference map, across all species]
Oxygen; CO2; Ammonia; Pyruvate; Acetyl-CoA; L-Glutamate; 2-Oxoglutarate; Hydrogen peroxide; Acetate; Oxaloacetate; Glycine; Succinate; Glyoxylate; L-Aspartate; Formate; L-Glutamine; L-Serine; Succinyl-CoA; Propanoyl-CoA; Glycerone phosphate; Butanoyl-CoA; (S)-Malate; Citrate; Glycolate; Hydroxypyruvate; 3-Phospho-D-glycerate; Oxalate; D-Glycerate; Glycolaldehyde; Isocitrate; Oxalyl-CoA; Acetoacetyl-CoA; cis-Aconitate; meso-Tartaric acid; 2-Phospho-D-glycerate; (S)-Methylmalonyl-CoA; Formyl-CoA; Crotonoyl-CoA; Pentanoyl-CoA; (R,R)-Tartaric acid; Dihydroxyfumarate; 2-Phosphoglycolate; 4-Hydroxy-2-oxoglutarate; 2-Hydroxy-3-oxopropanoate; D-Ribulose 1,5-bisphosphate; (R)-Methylmalonyl-CoA; Ethylene glycol; Mesaconate; 3-Ethylmalate; 3-Oxalomalate; 3-Propylmalate; Formyl phosphate; 2-Hydroxy-3-oxoadipate; 2-Hydroxy-3-oxosuccinate; trans-2,3-Epoxysuccinate; (R)-3-Hydroxybutanoyl-CoA; L-threo-3-Methylaspartate; L-Malyl-CoA; Iminoaspartate; L-erythro-3-Methylmalyl-CoA; 2-Methylfumaryl-CoA; N-Formylderivatives; (2S)-Ethylmalonyl-CoA; (2S)-Methylsuccinyl-CoA; D-erythro-3-Hydroxyaspartate; (2R)-Ethylmalonyl-CoA; D-Ribulose 1-phosphate

[Modules complete in this genome]
Propanoyl-CoA metabolism, propanoyl-CoA => succinyl-CoA (M00741)
Glycine cleavage system (M00621)

[Related pathways]
Glycolysis / Gluconeogenesis; Citrate cycle (TCA cycle); Pentose phosphate pathway; Ascorbate and aldarate metabolism; Fatty acid degradation; Purine metabolism; Alanine, aspartate and glutamate metabolism; Glycine, serine and threonine metabolism; Cysteine and methionine metabolism; Pyruvate metabolism; Carbon fixation by Calvin cycle; Vitamin B6 metabolism; Nitrogen metabolism
